Organism: Rattus norvegicus (translated from human by orthology)
Modification: phosphorylation
Evidence: text mining, prediction, high-throughput screens or automatic expansion of pathway diagrams; not curated as such by hand; the effect may be indirect

Proteins and sites reported downstream:
Mapk1: Thr179 [PhosphoNetworks]
Nfatc4: Ser272 [PhosphoNetworks]
Prkcd: Thr505 [PhosphoNetworks]
Slc12a5: Thr906 [REACH; PMID 27025876, 30097625]; Thr1007 [REACH, RLIMS-P; PMID 27025876, 29176664, 30097625]
Stk39: Ser324 [PhosphoNetworks]

Upstream protein: Wnk1